Organism: Methylocella tundrae. Proteins placed by automatic annotation (unreviewed entries).

Other members. Genes: acpP (MPC4_190037, A0A4U8YW80)

Pathway: KDO(2)-lipid A biosynthesis (glycolipid biosynthesis) in Methylocella tundrae.
